L-threonine biosynthesis in Nakamurella aerolata

Class: Amino-acid biosynthesis. Proteins placed by automatic annotation (unreviewed entries).

Sub-pathway: L-threonine from L-aspartate
Step 1 of 5: aspartate kinase (EC 2.7.2.4). Genes: HKD39_03705 (A0A849A451)
  L-aspartate + ATP = 4-phospho-L-aspartate + ADP [RHEA:23776]
Step 2 of 5: aspartate-semialdehyde dehydrogenase (EC 1.2.1.11). Genes: asd (HKD39_03710, A0A849A6U8)
  L-aspartate 4-semialdehyde + phosphate + NADP(+) = 4-phospho-L-aspartate + NADPH + H(+) [RHEA:24284]
Step 3 of 5: homoserine dehydrogenase (EC 1.1.1.3). Genes: HKD39_17525 (A0A849AE54)
  L-homoserine + NAD(+) = L-aspartate 4-semialdehyde + NADH + H(+) [RHEA:15757]
  L-homoserine + NADP(+) = L-aspartate 4-semialdehyde + NADPH + H(+) [RHEA:15761]
Step 4 of 5: homoserine kinase (EC 2.7.1.39). Genes: thrB (HKD39_17515, A0A849AD05)
  L-homoserine + ATP = O-phospho-L-homoserine + ADP + H(+) [RHEA:13985]
Step 5 of 5: threonine synthase (EC 4.2.3.1). Genes: HKD39_17520 (A0A849AC15)
  O-phospho-L-homoserine + H2O = L-threonine + phosphate [RHEA:10840]
